A KEGG organism pathway
Organism: Meriones unguiculatus (Mongolian gerbil) (Eukaryotes > Animals > Mammals > Rodents)
The steps and any description are KEGG's general ones. This genome's genes are matched to them by orthology.

[Interactions and regulation (reference wiring, genes placed by orthology)]
Drd2/Cnr1 activates Gnai1 group (Gnai1, Gnai3, Gnai2, Gnao1).
Calcium cation binds Calml4 group (Calml4, Calm3, Calml3, Calm1, Calm2, 110560702 [CALM]).
Calml4 group activates Adcy1 group (Adcy1, Adcy2, Adcy3, Adcy4, Adcy5, Adcy6, Adcy7, Adcy8, Adcy9).
Adcy1 group activates 3',5'-Cyclic AMP.
3',5'-Cyclic AMP activates Rapgef3/Rapgef4.
Rapgef3/Rapgef4 activates Rap1a/Rap1b.
Mras inhibits Rapgef5.
Rapgef5 activates Rap1a/Rap1b.
GDP binds Rap1a/Rap1b.
Dock4 activates Rap1a/Rap1b.
Rap1gap activates Rap1a/Rap1b.
Rap1a/Rap1b activates Apbb1ip, Arap3, the complex of Src + Farp2, the complex of Vav1/Vav3/Vav2 + Tiam1, Afdn, Krit1, Rgs14, Rassf5, Prkd1/Prkd3/Prkd2, Braf, Map2k3/Map2k6, Pik3cb group (Pik3cb, Pik3ca, Pik3cd, Pik3r2, Pik3r1, Pik3r3) and Plce1.
Rap1a/Rap1b inhibits Id1 and Ralgds.
Ralgds activates Rala/Ralb and Rac1/Rac2/Rac3.
Id1 inhibits Thbs1.
Arap3 activates Rhoa/110540728 [RHOA].
Rhoa/110540728 [RHOA] activates Actg1/Actb.
Apbb1ip activates Tln2/Tln1, Pfn3 group (Pfn3, Pfn4, Pfn2, Pfn1, 110542950 [PFN]) and Vasp/Enah/Evl.
Tln2/Tln1 activates Itga2b/Itgb3.
Vasp/Enah/Evl activates Actg1/Actb.
Pfn3 group activates Actg1/Actb.
The complex of Src + Farp2 activates Cdc42.
Cdc42 activates Actg1/Actb and the complex of Prkcz/Prkci + Pard6a/Pard6b/Pard6g + Pard3.
Rassf5 activates Itgal group (Itgal, Itgam, Itgb2, Itgb1).
Rgs14 activates Itgal group.
Krit1 activates Ctnnb1.
Ctnnb1 activates Cdh1.
Afdn activates Ctnnd1.
Afdn inhibits Sipa1.
Sipa1 activates Rap1a/Rap1b.
Ctnnd1 activates Cdh1.
The complex of Vav1/Vav3/Vav2 + Tiam1 activates Rac1/Rac2/Rac3.
Rac1/Rac2/Rac3 activates the complex of Prkcz/Prkci + Pard6a/Pard6b/Pard6g + Pard3.
Pik3cb group activates Akt2/Akt1/Akt3.
Map2k3/Map2k6 activates Mapk14 group (Mapk14, Mapk13, Mapk12, Mapk11).
Braf activates Map2k1/Map2k2.
Map2k1/Map2k2 activates Mapk3/Mapk1 by phosphorylation.
Prkd1/Prkd3/Prkd2 activates Itgal group.
F2r group (F2r, F2rl3, P2ry1, Lpar1, Lpar2, Lpar3, Lpar4, Lpar5, Adora2a, Adora2b) activates 110563608 [GNAS] and Gnaq.
Gnaq activates Plcb2 group (Plcb2, Plcb3, Plcb1, 110563159 [PLCB]).
Plcb2 group activates Diacylglycerol and Calcium cation.
Calcium cation activates Rasgrp2.
Rasgrp2 activates Rap1a/Rap1b.
Diacylglycerol activates Rasgrp3.
Rasgrp3 activates Rap1a/Rap1b.
110563608 [GNAS] activates Adcy1 group.
Sipa1l1 activates Rap1a/Rap1b.
Sipa1l2 activates Rap1a/Rap1b.
Egf group (Egf, Fgf1, Fgf2, Fgf16, Fgf3, Fgf4, Fgf18, Fgf6, Fgf9, Fgf10, Fgf5, Fgf22, Fgf8, Fgf7, Fgf20, Fgf19, Fgf21, Fgf23, Ngf, Ins, Igf1, Pdgfa, Pdgfb, Pdgfd, Pdgfc, Csf1, Kitlg, Vegfa, Vegfb, Pgf, Vegfd, Vegfc, Hgf, Angpt1, Angpt2, Angpt4, Efna2, Efna5, Efna1, 110550381 [EFNA]) activates Egfr group (Egfr, Fgfr1, Fgfr2, Fgfr3, Fgfr4, Ngfr, Igf1r, Pdgfra, Pdgfrb, Csf1r, Kit, Flt4, Kdr, Met, Tek, Epha2).
Egfr group activates Plcb2 group and Crk/Crkl.
Crk/Crkl activates Rapgef1.
Rapgef1 activates Rap1a/Rap1b.
Cdh1 activates Rapgef1.
Bcar1 activates Crk/Crkl.
Ctnnb1 activates Magi1/Magi2/Magi3.
Magi1/Magi2/Magi3 activates Rapgef2.
Rapgef2 activates Rap1a/Rap1b.
Lat activates the complex of Lcp2 + Fyb1 + Skap1.
Plcg1 activates Diacylglycerol and Calcium cation.
Diacylglycerol activates Prkca/Prkcb/Prkcg.
Prkca/Prkcb/Prkcg activates Prkd1/Prkd3/Prkd2.
Prkd1/Prkd3/Prkd2 activates Rap1a/Rap1b.
The complex of Lcp2 + Skap1 activates Rap1a/Rap1b.
GTP binds Rap1a/Rap1b.
Hras group (Hras, Kras, Nras, Rras, 110544642 [NRAS]) activates Braf, Raf1 and Plce1.
Hras group binds GTP.
Raf1 activates Map2k1/Map2k2.

[Genes]
Vegfd (110539385): vascular endothelial growth factor D isoform X3 [K05449]
Prkd1 (110539497): serine/threonine-protein kinase D1 isoform X1 [K06070; EC 2.7.11.13]
Fgf16 (110539533): fibroblast growth factor 16 [K04358]
Egfr (110539539): epidermal growth factor receptor [K04361; EC 2.7.10.1]
Gnai1 (110539607): guanine nucleotide-binding protein G(i) subunit alpha-1 [K04630]
Pdgfd (110540260): platelet-derived growth factor D isoform X1 [K05450]
110540728: transforming protein RhoA-like isoform X1 [K04513]
Lpar4 (110541171): lysophosphatidic acid receptor 4 [K04275]
Vegfc (110542126): vascular endothelial growth factor C [K05449]
Pdgfc (110542507): platelet-derived growth factor C isoform X1 [K05450]
110542950: profilin-2-like [K05759]
Epha2 (110543906): ephrin type-A receptor 2 [K05103; EC 2.7.10.1]
110544642: GTPase NRas [K07828]
Nras (110544765): GTPase NRas [K07828]
Rap1gap (110545006): rap1 GTPase-activating protein 1 isoform X1 [K17700]
Cdc42 (110545010): cell division control protein 42 homolog isoform X2 [K04393]
Itgb2 (110545086): integrin beta-2 [K06464]
Rala (110545330): ras-related protein Ral-A [K07834]
Lcp2 (110545366): lymphocyte cytosolic protein 2 isoform X3 [K07361]
Csf1 (110545505): macrophage colony-stimulating factor 1 isoform X1 [K05453]
Gnai3 (110545517): guanine nucleotide-binding protein G(i) subunit alpha-3 [K04630]
Vav1 (110545611): proto-oncogene vav isoform X1 [K05730]
Itgb3 (110545659): integrin beta-3 [K06493]
Magi1 (110545672): membrane-associated guanylate kinase, WW and PDZ domain-containing protein 1 isoform X1 [K05631]
Prkci (110545685): protein kinase C iota type [K06069; EC 2.7.11.13]
Farp2 (110545730): FERM, ARHGEF and pleckstrin domain-containing protein 2 isoform X1 [K06082]
Braf (110545779): serine/threonine-protein kinase B-raf isoform X8 [K04365; EC 2.7.11.1]
Fgf2 (110545886): fibroblast growth factor 2 [K18497]
Adcy9 (110545944): adenylate cyclase type 9 isoform X1 [K08049; EC 4.6.1.1]
Cdh1 (110545977): cadherin-1 [K05689]
Rapgef3 (110546167): rap guanine nucleotide exchange factor 3 [K08014]
Pard6a (110546243): partitioning defective 6 homolog alpha isoform X1 [K06093]
Ralb (110546412): ras-related protein Ral-B [K07835]
Fgf3 (110546441): fibroblast growth factor 3 [K04358]
Drd2 (110546462): D(2) dopamine receptor isoform X1 [K04145]
Fgf19 (110546517): fibroblast growth factor 19 [K22603]
Fgf4 (110546548): fibroblast growth factor 4 [K04358]
Mapk14 (110546562): mitogen-activated protein kinase 14 isoform X1 [K04441; EC 2.7.11.24]
Mapk13 (110546585): mitogen-activated protein kinase 13 [K04441; EC 2.7.11.24]
Enah (110546662): protein enabled homolog isoform X7 [K05746]
Csf1r (110546688): macrophage colony-stimulating factor 1 receptor [K05090; EC 2.7.10.1]
Pdgfrb (110546695): platelet-derived growth factor receptor beta [K05089; EC 2.7.10.1]
Rras (110546864): ras-related protein R-Ras isoform X1 [K07829]
Pgf (110546968): placenta growth factor [K16859]
Magi3 (110546986): membrane-associated guanylate kinase, WW and PDZ domain-containing protein 3 isoform X1 [K06112]
Prkd3 (110547071): serine/threonine-protein kinase D3 [K06070; EC 2.7.11.13]
Adcy5 (110547229): adenylate cyclase type 5 [K08045; EC 4.6.1.1]
Igf1r (110547261): insulin-like growth factor 1 receptor isoform X1 [K05087; EC 2.7.10.1]
Ins (110547298): insulin [K04526]
Cnr1 (110547363): cannabinoid receptor 1 [K04277]
Crk (110547367): adapter molecule crk isoform X1 [K04438]
Flt4 (110547372): vascular endothelial growth factor receptor 3 isoform X1 [K05097; EC 2.7.10.1]
Vav3 (110547752): guanine nucleotide exchange factor VAV3 isoform X1 [K05730]
Fgf18 (110547817): fibroblast growth factor 18 [K04358]
Mapk3 (110547978): mitogen-activated protein kinase 3 [K04371; EC 2.7.11.24]
Itgal (110548001): integrin alpha-L isoform X1 [K05718]
Lat (110548013): linker for activation of T-cells family member 1 isoform X1 [K07362]
Pik3cb (110548394): phosphatidylinositol 4,5-bisphosphate 3-kinase catalytic subunit beta isoform isoform X1 [K00922; EC 2.7.1.153]
Mras (110548400): ras-related protein M-Ras [K07831]
Rac2 (110548466): ras-related C3 botulinum toxin substrate 2 [K07860]
Lpar5 (110548577): lysophosphatidic acid receptor 5 [K08390]
Fgf6 (110548616): fibroblast growth factor 6 [K04358]
Fgf23 (110548635): fibroblast growth factor 23 [K22428]
Actg1 (110548804): actin, cytoplasmic 2 [K05692]
Rac3 (110548820): ras-related C3 botulinum toxin substrate 3 [K07861]
Pard6b (110548902): partitioning defective 6 homolog beta isoform X2 [K06093]
Pik3r2 (110549145): phosphatidylinositol 3-kinase regulatory subunit beta [K02649]
Lpar2 (110549164): lysophosphatidic acid receptor 2 [K04291]
Tln2 (110549282): talin-2 isoform X1 [K06271]
Sipa1 (110549335): signal-induced proliferation-associated protein 1 [K08013]
Rasgrp2 (110549343): RAS guanyl-releasing protein 2 isoform X1 [K12361]
Rap1a (110549551): ras-related protein Rap-1A [K04353]
Mapk12 (110549673): mitogen-activated protein kinase 12 [K04441; EC 2.7.11.24]
Mapk11 (110549680): mitogen-activated protein kinase 11 isoform X1 [K04441; EC 2.7.11.24]
Fgf9 (110549737): fibroblast growth factor 9 [K04358]
Rgs14 (110549764): regulator of G-protein signaling 14 isoform X1 [K17706]
Pfn3 (110549768): profilin-3 [K05759]
Fgfr4 (110549775): fibroblast growth factor receptor 4 [K05095; EC 2.7.10.1]
Adora2b (110549785): adenosine receptor A2b [K04267]
Ralgds (110549995): ral guanine nucleotide dissociation stimulator isoform X1 [K08732]
Pard6g (110550266): partitioning defective 6 homolog gamma isoform X1 [K06093]
Rassf5 (110550325): ras association domain-containing protein 5 isoform X4 [K08015]
Vegfa (110550366): vascular endothelial growth factor A, long form isoform X3 [K05448]
110550381: ephrin-A [K05462]
Fgf10 (110550451): fibroblast growth factor 10 [K04358]
Fgf21 (110550501): fibroblast growth factor 21 [K22429]
Fgf5 (110550525): fibroblast growth factor 5 isoform X1 [K04358]
Calml4 (110550527): calmodulin-like protein 4 isoform X1 [K02183]
Plcb2 (110550598): 1-phosphatidylinositol 4,5-bisphosphate phosphodiesterase beta-2 isoform X1 [K05858; EC 3.1.4.11]
Sipa1l3 (110550628): LOW QUALITY PROTEIN: signal-induced proliferation-associated 1-like protein 3 [K17703]
Pdgfa (110550699): platelet-derived growth factor subunit A isoform X3 [K04359]
Raf1 (110550814): RAF proto-oncogene serine/threonine-protein kinase isoform X2 [K04366; EC 2.7.11.1]
Adcy2 (110550962): adenylate cyclase type 2 isoform X1 [K08042; EC 4.6.1.1]
F2r (110551097): proteinase-activated receptor 1 [K03914]
Ngfr (110551211): tumor necrosis factor receptor superfamily member 16 [K02583]
Fgf22 (110551350): fibroblast growth factor 22 isoform X1 [K04358]
Efna2 (110551374): ephrin-A2 [K05462]
Skap1 (110551428): src kinase-associated phosphoprotein 1 isoform X2 [K17699]
Vasp (110551519): vasodilator-stimulated phosphoprotein isoform X1 [K06274]
Plcb3 (110551595): 1-phosphatidylinositol 4,5-bisphosphate phosphodiesterase beta-3 [K05858; EC 3.1.4.11]
Vegfb (110551598): vascular endothelial growth factor B isoform X1 [K16858]
Efna5 (110551766): ephrin-A5 isoform X1 [K05462]
Evl (110551783): ena/VASP-like protein isoform X2 [K23487]
Rapgef5 (110551808): rap guanine nucleotide exchange factor 5 isoform X1 [K08019]
Itga2b (110551893): integrin alpha-IIb isoform X1 [K06476]
Ctnnd1 (110551976): catenin delta-1 isoform X1 [K05690]
Efna1 (110552024): ephrin-A1 isoform X1 [K05462]
Rapgef1 (110552091): rap guanine nucleotide exchange factor 1 isoform X22 [K06277]
Tek (110552526): angiopoietin-1 receptor isoform X1 [K05121; EC 2.7.10.1]
Afdn (110552572): afadin isoform X15 [K05702]
Angpt1 (110552616): angiopoietin-1 isoform X2 [K05465]
Prkd2 (110552643): serine/threonine-protein kinase D2 [K06070; EC 2.7.11.13]
Calm3 (110552646): calmodulin-3 [K02183]
Plcg1 (110552794): 1-phosphatidylinositol 4,5-bisphosphate phosphodiesterase gamma-1 isoform X1 [K01116; EC 3.1.4.11]
Pfn4 (110553183): profilin-4 [K05759]
Egf (110553196): pro-epidermal growth factor [K04357]
Pik3r1 (110553683): phosphatidylinositol 3-kinase regulatory subunit alpha isoform X1 [K02649]
Mapk1 (110553796): mitogen-activated protein kinase 1 isoform X2 [K04371; EC 2.7.11.24]
Adora2a (110553862): adenosine receptor A2a [K04266]
Hras (110553931): GTPase HRas isoform X1 [K02833]
Lpar1 (110554214): lysophosphatidic acid receptor 1 isoform X1 [K04289]
Pfn2 (110554227): profilin-2 isoform X1 [K05759]
Rapgef4 (110554362): rap guanine nucleotide exchange factor 4 isoform X1 [K04351]
Bcar1 (110554744): breast cancer anti-estrogen resistance protein 1 isoform X4 [K05726]
Itgb1 (110554841): integrin beta-1 isoform X2 [K05719]
Pard3 (110554854): partitioning defective 3 homolog isoform X1 [K04237]
Fgfr2 (110554946): fibroblast growth factor receptor 2 isoform X3 [K05093; EC 2.7.10.1]
Adcy1 (110555169): adenylate cyclase type 1 [K08041; EC 4.6.1.1]
Adcy3 (110555185): adenylate cyclase type 3 isoform X3 [K08043; EC 4.6.1.1]
Sipa1l2 (110555273): signal-induced proliferation-associated 1-like protein 2 isoform X1 [K17702]
Prkca (110555335): protein kinase C alpha type [K02677; EC 2.7.11.13]
Map2k2 (110555605): dual specificity mitogen-activated protein kinase kinase 2 isoform X1 [K04369; EC 2.7.12.2]
Plcb1 (110555720): 1-phosphatidylinositol 4,5-bisphosphate phosphodiesterase beta-1 isoform X1 [K05858; EC 3.1.4.11]
Angpt4 (110555822): angiopoietin-4 isoform X1 [K05467]
Prkcg (110556016): protein kinase C gamma type [K19663; EC 2.7.11.13]
Pik3ca (110556252): phosphatidylinositol 4,5-bisphosphate 3-kinase catalytic subunit alpha isoform [K00922; EC 2.7.1.153]
Adcy4 (110556521): adenylate cyclase type 4 isoform X1 [K08044; EC 4.6.1.1]
Akt2 (110556719): RAC-beta serine/threonine-protein kinase isoform X1 [K04456; EC 2.7.11.1]
Fgf8 (110556776): fibroblast growth factor 8 isoform X4 [K04358]
Kdr (110556944): vascular endothelial growth factor receptor 2 [K05098; EC 2.7.10.1]
Grin1 (110556997): glutamate receptor ionotropic, NMDA 1 isoform X1 [K05208]
Arap3 (110557094): arf-GAP with Rho-GAP domain, ANK repeat and PH domain-containing protein 3 isoform X1 [K12490]
Fgfr3 (110557305): fibroblast growth factor receptor 3 isoform X1 [K05094; EC 2.7.10.1]
Pfn1 (110557321): profilin-1 [K05759]
Rac1 (110557417): ras-related C3 botulinum toxin substrate 1 isoform X1 [K04392]
Vav2 (110557506): guanine nucleotide exchange factor VAV2 isoform X1 [K05730]
Tiam1 (110557645): rho guanine nucleotide exchange factor TIAM1 isoform X1 [K05731]
Pdgfb (110557819): platelet-derived growth factor subunit B isoform X1 [K17386]
Pdgfra (110558105): platelet-derived growth factor receptor alpha [K04363; EC 2.7.10.1]
Actb (110558188): actin, cytoplasmic 1 [K05692]
Lpar3 (110558300): lysophosphatidic acid receptor 3 isoform X1 [K04294]
Magi2 (110558629): membrane-associated guanylate kinase, WW and PDZ domain-containing protein 2 isoform X1 [K05629]
Met (110558703): hepatocyte growth factor receptor [K05099; EC 2.7.10.1]
Sipa1l1 (110558715): signal-induced proliferation-associated 1-like protein 1 isoform X1 [K17701]
Kras (110558913): GTPase KRas isoform X1 [K07827]
Akt1 (110558966): RAC-alpha serine/threonine-protein kinase [K04456; EC 2.7.11.1]
Map2k1 (110559000): dual specificity mitogen-activated protein kinase kinase 1 [K04368; EC 2.7.12.2]
Crkl (110559213): crk-like protein [K04438]
Apbb1ip (110559256): LOW QUALITY PROTEIN: amyloid beta A4 precursor protein-binding family B member 1-interacting protein [K17704]
Kitlg (110559281): kit ligand isoform X1 [K05461]
Fgf1 (110559286): fibroblast growth factor 1 isoform X1 [K18496]
Angpt2 (110559352): angiopoietin-2 [K05466]
Adcy6 (110559444): adenylate cyclase type 6 isoform X2 [K08046; EC 4.6.1.1]
Prkcb (110559612): protein kinase C beta type isoform X1 [K19662; EC 2.7.11.13]
Prkcz (110559875): protein kinase C zeta type isoform X3 [K18952; EC 2.7.11.13]
Fgf7 (110560157): fibroblast growth factor 7 isoform X1 [K04358]
Calml3 (110560701): calmodulin-like protein 3 [K02183]
110560702: calmodulin-4-like [K02183]
Adcy7 (110560723): adenylate cyclase type 7 isoform X1 [K08047; EC 4.6.1.1]
Gnao1 (110561150): guanine nucleotide-binding protein G(o) subunit alpha isoform X1 [K04534]
Calm1 (110561484): calmodulin-1 [K02183]
Igf1 (110561622): insulin-like growth factor I isoform X5 [K05459]
Map2k3 (110561677): dual specificity mitogen-activated protein kinase kinase 3 isoform X2 [K04432; EC 2.7.12.2]
Grin2a (110561693): glutamate receptor ionotropic, NMDA 2A [K05209]
Adcy8 (110561696): adenylate cyclase type 8 isoform X1 [K08048; EC 4.6.1.1]
Ctnnb1 (110561755): catenin beta-1 [K02105]
Tln1 (110561879): talin-1 isoform X2 [K06271]
Rap1b (110562151): ras-related protein Rap-1b [K07836]
Dock4 (110562266): dedicator of cytokinesis protein 4 isoform X1 [K17697]
Gnaq (110562511): guanine nucleotide-binding protein G(q) subunit alpha [K04634]
Rasgrp3 (110562664): ras guanyl-releasing protein 3 [K12362]
Calm2 (110562918): calmodulin-2 [K02183]
Krit1 (110562983): krev interaction trapped protein 1 [K17705]
Map2k6 (110563015): dual specificity mitogen-activated protein kinase kinase 6 isoform X1 [K04433; EC 2.7.12.2]
110563159: 1-phosphatidylinositol 4,5-bisphosphate phosphodiesterase beta-4 isoform X1 [K05858; EC 3.1.4.11]
Fgfr1 (110563307): fibroblast growth factor receptor 1 isoform X1 [K04362; EC 2.7.10.1]
Pik3r3 (110563512): phosphatidylinositol 3-kinase regulatory subunit gamma isoform X1 [K02649]
F2rl3 (110563537): proteinase-activated receptor 4 [K04236]
110563608: guanine nucleotide-binding protein G(s) subunit alpha [K04632]
Fyb1 (110563626): FYN-binding protein 1 isoform X2 [K17698]
Rapgef2 (110564013): rap guanine nucleotide exchange factor 2 isoform X7 [K08018]
Thbs1 (110564049): thrombospondin-1 isoform X1 [K16857]
Fgf20 (110564316): fibroblast growth factor 20 [K04358]
Ngf (110564378): beta-nerve growth factor [K02582]
Itgam (110564544): integrin alpha-M [K06461]
Gnai2 (110564775): guanine nucleotide-binding protein G(i) subunit alpha-2 [K04630]
Akt3 (110564898): RAC-gamma serine/threonine-protein kinase isoform X1 [K04456; EC 2.7.11.1]
Kit (110565064): mast/stem cell growth factor receptor Kit isoform X1 [K05091; EC 2.7.10.1]
Pik3cd (110565112): phosphatidylinositol 4,5-bisphosphate 3-kinase catalytic subunit delta isoform isoform X1 [K00922; EC 2.7.1.153]
Rhoa (110565123): transforming protein RhoA isoform X2 [K04513]
Hgf (110565312): hepatocyte growth factor isoform X1 [K05460]
Id1 (110565542): DNA-binding protein inhibitor ID-1 [K04680]
P2ry1 (110566209): P2Y purinoceptor 1 [K04270]
Src (110566227): proto-oncogene tyrosine-protein kinase Src isoform X2 [K05704; EC 2.7.10.2]
Plce1 (110566524): 1-phosphatidylinositol 4,5-bisphosphate phosphodiesterase epsilon-1 [K05860; EC 3.1.4.11]

[Compounds on the reference map, across all species]
GDP; GTP; Calcium cation; Diacylglycerol; 3',5'-Cyclic AMP

Name of this pathway: Rap1 signaling pathway - Meriones unguiculatus (Mongolian gerbil)
KEGG pathway mun04015
Class: Environmental Information Processing > Signal transduction

Rap1 is a small GTPase that controls diverse processes, such as cell adhesion, cell-cell junction formation and cell polarity. Like all G proteins, Rap1 cycles between an inactive GDP-bound and an active GTP-bound conformation. A variety of extracellular signals control this cycle through the regulation of several unique guanine nucleotide exchange factors (GEFs) and GTPase activating proteins (GAPs). Rap1 plays a dominant role in the control of cell-cell and cell-matrix interactions by regulating the function of integrins and other adhesion molecules in various cell types. Rap1 also regulates MAP kinase (MAPK) activity in a manner highly dependent on the context of cell types.

[Related pathways]
MAPK signaling pathway; Ras signaling pathway; Calcium signaling pathway; PI3K-Akt signaling pathway; Focal adhesion; Adherens junction; T cell receptor signaling pathway; Regulation of actin cytoskeleton
